L-lysine biosynthesis via DAP pathway in Enterococcus dispar ATCC 51266

Class: Amino-acid biosynthesis. Proteins placed by automatic annotation (unreviewed entries).

Sub-pathway: (S)-tetrahydrodipicolinate from L-aspartate
Step 1 of 4: aspartate kinase (EC 2.7.2.4). Genes: OMK_01548 (S0K9T8)
  L-aspartate + ATP = 4-phospho-L-aspartate + ADP [RHEA:23776]
Step 2 of 4: aspartate-semialdehyde dehydrogenase (EC 1.2.1.11). Genes: asd (OMK_01608, S1P1H4)
  L-aspartate 4-semialdehyde + phosphate + NADP(+) = 4-phospho-L-aspartate + NADPH + H(+) [RHEA:24284]
Step 3 of 4: 4-hydroxy-tetrahydrodipicolinate synthase (EC 4.3.3.7). Genes: dapA (OMK_01593, S0K9W2)
  L-aspartate 4-semialdehyde + pyruvate = (2S,4S)-4-hydroxy-2,3,4,5-tetrahydrodipicolinate + H2O + H(+) [RHEA:34171]
Step 4 of 4: 4-hydroxy-tetrahydrodipicolinate reductase (EC 1.17.1.8). Genes: dapB (OMK_01594, S0KN31)
  (S)-2,3,4,5-tetrahydrodipicolinate + NADP(+) + H2O = (2S,4S)-4-hydroxy-2,3,4,5-tetrahydrodipicolinate + NADPH + H(+) [RHEA:35331]
  (S)-2,3,4,5-tetrahydrodipicolinate + NAD(+) + H2O = (2S,4S)-4-hydroxy-2,3,4,5-tetrahydrodipicolinate + NADH + H(+) [RHEA:35323]

Sub-pathway: LL-2,6-diaminopimelate from (S)-tetrahydrodipicolinate (acetylase route)
Step 1 of 3: tetrahydrodipicolinate N-acetyltransferase (EC 2.3.1.89). Genes: dapH (OMK_01595, S0K963)
  (S)-2,3,4,5-tetrahydrodipicolinate + acetyl-CoA + H2O = L-2-acetamido-6-oxoheptanedioate + CoA [RHEA:13085]

Sub-pathway: DL-2,6-diaminopimelate from LL-2,6-diaminopimelate
Step 1 of 1: diaminopimelate epimerase (EC 5.1.1.7). Genes: dapF (OMK_01590, S0K958)
  (2S,6S)-2,6-diaminopimelate = meso-2,6-diaminopimelate [RHEA:15393]

Sub-pathway: L-lysine from DL-2,6-diaminopimelate
Step 1 of 1: diaminopimelate decarboxylase (EC 4.1.1.20). Genes: lysA (OMK_01591, S0KKC7)
  meso-2,6-diaminopimelate + H(+) = L-lysine + CO2 [RHEA:15101]
